UMP biosynthesis via de novo pathway in Pseudomonas kuykendallii

Class: Pyrimidine metabolism. Proteins placed by automatic annotation (unreviewed entries).

Sub-pathway: (S)-dihydroorotate from bicarbonate
Step 1 of 3: carbamoyl-phosphate synthase (glutamine-hydrolyzing) (EC 6.3.5.5); glutaminase (EC 3.5.1.2). Genes: carA (SAMN05216287_0068, A0A1H2QK96)
  hydrogencarbonate + L-glutamine + 2 ATP + H2O = carbamoyl phosphate + L-glutamate + 2 ADP + phosphate + 2 H(+) [RHEA:18633]
  L-glutamine + H2O = L-glutamate + NH4(+) [RHEA:15889]
Step 1 of 3: carbamoyl-phosphate synthase (glutamine-hydrolyzing) (EC 6.3.5.5); carbamoyl-phosphate synthase (ammonia) (EC 6.3.4.16). Genes: carB (SAMN05216287_0066, A0A1H2QL81)
  hydrogencarbonate + L-glutamine + 2 ATP + H2O = carbamoyl phosphate + L-glutamate + 2 ADP + phosphate + 2 H(+) [RHEA:18633]
  hydrogencarbonate + NH4(+) + 2 ATP = carbamoyl phosphate + 2 ADP + phosphate + 2 H(+) [RHEA:18029]
Step 2 of 3: aspartate carbamoyltransferase (EC 2.1.3.2). Genes: pyrB (SAMN05216287_0862, A0A1H2T3L7)
  carbamoyl phosphate + L-aspartate = N-carbamoyl-L-aspartate + phosphate + H(+) [RHEA:20013]
Step 3 of 3: dihydroorotase (EC 3.5.2.3). Genes: pyrC (SAMN05216287_2979, A0A1H3BWB7)
  (S)-dihydroorotate + H2O = N-carbamoyl-L-aspartate + H(+) [RHEA:24296]

Sub-pathway: orotate from (S)-dihydroorotate (quinone route)
Step 1 of 1: dihydroorotate dehydrogenase (quinone) (EC 1.3.5.2). Genes: pyrD (SAMN05216287_3941, A0A1H3F1T7)
  (S)-dihydroorotate + a quinone = orotate + a quinol [RHEA:30187]

Sub-pathway: UMP from orotate
Step 1 of 2: orotate phosphoribosyltransferase (EC 2.4.2.10). Genes: pyrE (SAMN05216287_4092, A0A2W5CSH5)
  orotidine 5'-phosphate + diphosphate = orotate + 5-phospho-alpha-D-ribose 1-diphosphate [RHEA:10380]
Step 2 of 2: orotidine-5'-phosphate decarboxylase (EC 4.1.1.23). Genes: pyrF (SAMN05216287_3821, A0A1H3EPN7)
  orotidine 5'-phosphate + H(+) = UMP + CO2 [RHEA:11596]
